Glycosphingolipid catabolism

Organism: Dictyostelium discoideum
Source: Reactome R-DDI-9840310; GO: glycosphingolipid catabolic process (GO:0046479)

Inferred computationally, by protein orthology, from the curated human pathway; names of forms and residue numbers follow that pathway's proteins.

PMID: 29802621, 27157270, 19836391, 32272755, 29747811

Part of: Glycosphingolipid metabolism

Steps, following the curated links (steps without a link are placed after those that make their inputs):

Step 1. PSAP is cleaved
PSAP (DDB_G0268890) [lysosomal lumen] => PSAP(195-273) (DDB_G0268890) [lysosomal lumen] + PSAP(405-486) (DDB_G0268890) [lysosomal lumen] + PSAP(60-142) (DDB_G0268890) [lysosomal lumen] + PSAP(311-391) (DDB_G0268890) [lysosomal membrane]
PMID: 19836391, 8663398, 8573994, 3048308, 2001789, 16230343, 29443946
Followed by: step 2

Step 2. PSAP(195-273) forms a dimer
2 PSAP(195-273) (DDB_G0268890) => PSAP(195-273) dimer
Takes place in: lysosomal lumen
Where:
  PSAP(195-273) dimer = complex of 2 PSAP(195-273) (DDB_G0268890)
PMID: 7730378, 12510003, 12518053
Followed by: step 3

Step 3. PSAP(195-273) dimer binds PE
PE 30,32,34 [multivesicular body, internal vesicle membrane] + PSAP(195-273) dimer [lysosomal lumen] => PSAP(195-273):PE [lysosomal lumen]
Enzyme or catalyst: PSAP(195-273) dimer [lysosomal lumen], phosphatidylethanolamine binding
Where:
  PE 30,32,34 = any of PE(16:1/14:0), PE(16:1/16:0), PE(18:0/16:1), PE(18:1/16.1), PE(18:1/18:1)
  PE(16:1/14:0) = PE(16:1(9Z)/14:0) zwitterion
  PE(16:1/16:0) = PE(16:1(9Z)/16:0) zwitterion
  PE(18:0/16:1) = PE(18:0/16:1(9Z)) zwitterion
  PE(18:1/16.1) = 1-oleoyl-2-palmitoleoyl-sn-glycero-3-phosphoethanolamine zwitterion
  PE(18:1/18:1) = 1,2-dioleoyl-sn-glycero-3-phosphoethanolamine zwitterion
  PSAP(195-273):PE = complex of PSAP(195-273) dimer, PE 30,32,34
PMID: 12518053
Followed by: step 4

Step 4. PSAP(195-273) dimer:PE binds and mobilizes ligands
PSAP(195-273):PE [lysosomal lumen] + PSAP(195-273) ligands [multivesicular body, internal vesicle membrane] => PSAP(195-273):Ligands:PE [lysosomal lumen]
Enzyme or catalyst: PSAP(195-273) dimer [lysosomal lumen], sphingolipid activator protein activity
Where:
  PSAP(195-273) ligands = any of GM1, GM3, Gal2Cer, Gb3Cer, Gb4, LacCer, SM4s
  GM1 = alpha-N-acetylneuraminosyl-(2->3)-[beta-D-galactosyl-(1->3)-N-acetyl-beta-D-galactosaminyl-(1->4)]-beta-D-galactosyl-(1->4)-beta-D-glucosyl-(1<->1')-ceramide(1-)
  GM3 = alpha-N-acetylneuraminosyl-(2->3)-beta-D-galactosyl-(1->4)-beta-D-glucosyl-(1<->1')-N-acylsphingosine(1-)
  Gal2Cer = alpha-D-galactosyl-(1->4)-beta-D-galactosyl-(1<->1')-ceramide
  Gb3Cer = alpha-D-galactosyl-(1->4)-beta-D-galactosyl-(1->4)-beta-D-glucosyl-(1<->1)-ceramide
  Gb4 = N-acetyl-beta-D-galactosaminyl-(1->3)-alpha-D-galactosyl-(1->4)-beta-D-galactosyl-(1->4)-beta-D-glucosyl-(1<->1')-ceramide
  LacCer = beta-D-galactosyl-(1->4)-beta-D-glucosyl-(1<->1)-N-acylsphingoid
  SM4s = 1-(3-O-sulfonato-beta-D-galactosyl)ceramide(1-)
  PSAP(195-273):Ligands:PE = complex of PSAP(195-273) dimer, PE 30,32,34, PSAP(195-273) ligands
PMID: 10942779, 29802621, 1889421, 12518053
Followed by: step 6, step 5, step 9

Step 5. GLA hydrolyzes PSAP(195-273):Gal2Cer:PE
PSAP(195-273):Gal2Cer:PE + H2O => alpha-D-galactose + GalCer + PSAP(195-273) dimer + PE 30,32,34
Takes place in: lysosomal lumen
Enzyme or catalyst: GLA dimer, alpha-galactosidase activity (EC 3.2.1.22)
Where:
  PSAP(195-273):Gal2Cer:PE = complex of PSAP(195-273) dimer, PE 30,32,34, Gal2Cer
  GalCer = galactosylceramide
  GLA dimer = complex of 2 GLA (DDB_G0291524)
PMID: 7504405, 16595074, 15003450, 8804427, 3014515, 8370580, 39940
Followed by: step 4

Step 6. bHEXA,bHEXB hydrolyze PSAP(195-273):Gb4Cer:PE
H2O + PSAP(195-273):Gb4Cer:PE => GalNAc + PSAP(195-273):Gb3Cer:PE
Takes place in: lysosomal lumen
Enzyme or catalyst: bHEXA,bHEXB, beta-N-acetylhexosaminidase activity (EC 3.2.1.52)
Where:
  PSAP(195-273):Gb4Cer:PE = complex of PSAP(195-273) dimer, Gb4, PE 30,32,34
  GalNAc = N-acetyl-D-galactosamine
  PSAP(195-273):Gb3Cer:PE = complex of Gb3Cer, PSAP(195-273) dimer, PE 30,32,34
  bHEXA,bHEXB = any of bHEXA, bHEXB
  bHEXA = complex of HEXA dimer, HEXB dimer
  HEXA dimer = complex of 2 Mature HEXA
  Mature HEXA = complex of Homologues of HEXA(23-73), Homologues of HEXA(88-528)
  Homologues of HEXA(23-73) = any of hexa1(23-73) {L-cystine (cross-link) at 58}, hexb1(23-73) {L-cystine (cross-link) at 58}, hexb2(23-73) {L-cystine (cross-link) at 58}, nagE(23-73) {L-cystine (cross-link) at 58}, hexa2(23-73) {L-cystine (cross-link) at 58}
  Homologues of HEXA(88-528) = any of hexa1(88-528) {L-cystine (cross-link) at 104}, hexb1(88-528) {L-cystine (cross-link) at 104}, hexb2(88-528) {L-cystine (cross-link) at 104}, nagE(88-528) {L-cystine (cross-link) at 104}, hexa2(88-528) {L-cystine (cross-link) at 104}
  HEXB dimer = complex of 2 Mature HEXB
  Mature HEXB = complex of hexb1(316-556) {L-cystine (cross-link) at 360}, hexb1(122-311) {L-cystine (cross-link) at 137, L-cystine (cross-link) at 309}, hexb1(50-107) {L-cystine (cross-link) at 93}
  bHEXB = complex of 2 HEXB dimer
PMID: 29802621, 12662933, 2971395, 2976757, 8370580, 2965147, 5135907, 29747811
Followed by: step 7

Step 7. GLA hydrolyzes PSAP(195-273):Gb3Cer:PE
H2O + PSAP(195-273):Gb3Cer:PE => alpha-D-galactose + PSAP(195-273):LacCer:PE
Takes place in: lysosomal lumen
Enzyme or catalyst: GLA dimer, alpha-galactosidase activity (EC 3.2.1.22)
Where:
  PSAP(195-273):LacCer:PE = complex of PSAP(195-273) dimer, LacCer, PE 30,32,34
PMID: 7504405, 16595074, 15003450, 3014515, 8370580
Followed by: step 8

Step 8. GLB1 hydrolyzes SapB/C:LacCer
Sap B/C:LacCer + H2O => alpha-D-galactose + Sap B/C:GlcCer
Takes place in: lysosomal lumen
Enzyme or catalyst: BGAL, beta-galactosidase activity (EC 3.2.1.23)
Where:
  Sap B/C:LacCer = any of PSAP(195-273):LacCer:PE, PSAP(311-391):LacCer:PE
  PSAP(311-391):LacCer:PE = complex of PSAP(311-391) (DDB_G0268890), LacCer, PE 30,32,34
  Sap B/C:GlcCer = any of PSAP(195-273):GlcCer:PE, PSAP(311-391):GlcCer:PE
  PSAP(195-273):GlcCer:PE = complex of GlcCer, PSAP(195-273) dimer, PE 30,32,34
  GlcCer = beta-D-glucosyl-N-acylsphingosine
  PSAP(311-391):GlcCer:PE = complex of PSAP(311-391) (DDB_G0268890), GlcCer, PE 30,32,34
  BGAL = any of GLB1 dimer, glb1
  GLB1 dimer = complex of 2 GLB1
PMID: 29802621, 5822067, 8370580

Step 9. Beta-galactosidases hydrolyse mobilized GM1 to mobilized GM2
PSAP(195-273):GM1:PE + H2O => alpha-D-galactose + PSAP(195-273):GM2:PE
Takes place in: lysosomal lumen
Enzyme or catalyst: BGAL, beta-galactosidase activity (EC 3.2.1.23)
Where:
  PSAP(195-273):GM1:PE = complex of PSAP(195-273) dimer, GM1, PE 30,32,34
  PSAP(195-273):GM2:PE = complex of PSAP(195-273) dimer, GM2, PE 30,32,34
  GM2 = N-acetyl-beta-D-galactosaminyl-(1->4)-[alpha-N-acetylneuraminyl-(2->3)]-beta-D-galactosyl-(1->4)-beta-D-glucosyl-(1<->1)-ceramide(1-)
PMID: 10942779, 1907800, 5822067, 18524657

Step 10. GBA2 hydrolyzes GlcCer (plasma membrane)
GlcCer [plasma membrane] + H2O [cytosol] => Glc [cytosol] + ceramide [plasma membrane]
Enzyme or catalyst: GBA2 (DDB_G0292446) [plasma membrane], glucosylceramidase activity (EC 3.2.1.45)
Where:
  Glc = D-glucopyranose
  ceramide = N-acylsphingoid
PMID: 11489889, 17105727
Followed by: step 13

Step 11. ENPP7 hydrolyzes sphingomyelin
SPHM d18:1 [plasma membrane] + H2O [cytosol] => ChoP [plasma membrane] + ceramide [plasma membrane] + H+ [cytosol]
Enzyme or catalyst: ENPP7 (DDB_G0285897) [plasma membrane], sphingomyelin phosphodiesterase activity (EC 3.1.4.12)
Where:
  SPHM d18:1 = sphingomyelin d18:1
  ChoP = choline phosphate(1-)
PMID: 15458386, 12885774
Followed by: step 13

Step 12. SMPD2 and 3 hydrolyze sphingomyelin (plasma membrane)
SPHM d18:1 [plasma membrane] + H2O [cytosol] => ChoP [plasma membrane] + ceramide [plasma membrane] + H+ [cytosol]
Enzyme or catalyst: SMPD2,3:Mg2+ [plasma membrane], sphingomyelin phosphodiesterase activity (EC 3.1.4.12)
Where:
  SMPD2,3:Mg2+ = complex of Homologues of SMPD3, Mg2+
  Homologues of SMPD3 = any of SMPD3 (DDB_G0288017), SMPD3 (DDB_G0272682)
PMID: 10823942, 9520418, 12566438
Followed by: step 13

Step 13. ASAH2 hydrolyzes ceramide (plasma membrane)
H2O [cytosol] + ceramide [plasma membrane] => RCOO- [cytosol] + SPG [plasma membrane]
Enzyme or catalyst: ASAH2-like proteins [plasma membrane], N-acylsphingosine amidohydrolase activity (EC 3.5.1.23)
Where:
  RCOO- = fatty acid anion
  SPG = sphingoid base(1+)
  ASAH2-like proteins = any of dcd2A
PMID: 15845354, 16229686

Step 14. SMPD1 hydrolyzes SPHM
SPHM d18:1 + H2O => ChoP + H+ + Ceramide
Takes place in: lysosomal lumen
Enzyme or catalyst: SMPD1 (sgmB), sphingomyelin phosphodiesterase activity (EC 3.1.4.12)
Where:
  Ceramide = N-acylsphingoid
PMID: 1718266, 1740330, 1840600, 19405096

Genes (14): DDB_G0268890, DDB_G0272682, DDB_G0285897, DDB_G0288017, DDB_G0291524, DDB_G0292446, dcd2A, glb1, hexa1, hexa2, hexb1, hexb2, nagE, sgmB